Amino sugar and nucleotide sugar metabolism in Thermococcus nautili
Subsystem of KBase model GCF_000585495.1, a genome-scale metabolic model of Thermococcus nautili. It holds 9 reactions and 5 genes.
The model file names no subsystems; reactions are grouped by the subsystem or pathway that their identifiers have in BiGG, VMH, KEGG or MetaCyc, so a group may be only a fragment of its pathway.

reaction | equation | compartment | EC | gene rule | PMID
rxn03638_c0: Acetyl-CoA:D-glucosamine-1-phosphate N-acetyltransferase | Acetyl-CoA + D-Glucosamine1-phosphate → CoA + H+ + N-Acetyl-D-glucosamine1-phosphate | cytosol | 2.3.1.157 | glmU | -
rxn00293_c0: UTP:N-acetyl-alpha-D-glucosamine-1-phosphate uridylyltransferase | UTP + N-Acetyl-D-glucosamine1-phosphate ⇌ PPi + UDP-N-acetylglucosamine | cytosol | 2.7.7.23 | glmU | -
rxn00292_c0: UDP-N-acetyl-D-glucosamine 2-epimerase | H2O + UDP-N-acetylglucosamine → UDP + N-Acetyl-D-mannosamine | cytosol | 3.2.1.183, 5.1.3.14 | wecB | -
rxn00295_c0: UDP-N-acetyl-D-glucosamine 4-epimerase | UDP-N-acetylglucosamine ⇌ UDP-N-acetyl-D-galactosamine | cytosol | 5.1.3.2, 5.1.3.7 | BD01_RS03960 | -
rxn00297_c0: UDP-N-acetyl-D-glucosamine 2-epimerase | UDP-N-acetylglucosamine ⇌ UDP-N-acetyl-D-mannosamine | cytosol | 5.1.3.14 | wecB | -
rxn00461_c0: Phosphoenolpyruvate:UDP-N-acetyl-D-glucosamine 1-carboxyvinyl-transferase | UDP-N-acetylglucosamine + Phosphoenolpyruvate → Phosphate + UDP-N-acetylglucosamine enolpyruvate | cytosol | 2.5.1.7 | - | -
rxn02285_c0: UDP-N-acetylmuramate:NADP+ oxidoreductase | NADPH + H+ + UDP-N-acetylglucosamine enolpyruvate → NADP + UDP-MurNAc | cytosol | 1.1.1.158, 1.3.1.98 | - | -
rxn01485_c0: D-Glucosamine 1-phosphate 1,6-phosphomutase | D-Glucosamine1-phosphate ⇌ D-Glucosamine phosphate | cytosol | 5.4.2.10 | glmM | -
rxn00552_c0: D-glucosamine-6-phosphate aminohydrolase (ketol isomerizing) | H2O + D-Glucosamine phosphate → NH3 + D-fructose-6-phosphate | cytosol | 3.5.99.6 | glmD | -

Genes: wecB, BD01_RS03960, glmD, glmU, glmM